A KEGG organism pathway
Organism: Mycobacterium canettii CIPT 140070017 (Prokaryotes > Bacteria > Actinomycetota > Mycobacterium)
Genes are placed on KEGG's reference pathway by orthology. The organism may not use every step.

Reactions
  Tetraacylated phosphatidyl-myo-inositol dimannoside => Tetraacylated phosphatidyl-myo-inositol trimannoside. GDP-D-mannose + Tetraacylated phosphatidyl-myo-inositol dimannoside <=> GDP + Tetraacylated phosphatidyl-myo-inositol trimannoside (R11995, EC 2.4.1.-). Catalysed by alpha-1,6-mannosyltransferase: BN45_50008.
  beta-D-Mannosylphosphodecaprenol + Triacylated phosphatidyl-myo-inositol tetramannoside => Triacylated phosphatidyl-myo-inositol pentamannoside. beta-D-Mannosylphosphodecaprenol + Triacylated phosphatidyl-myo-inositol tetramannoside <=> Decaprenol phosphate + Triacylated phosphatidyl-myo-inositol pentamannoside (R11997, EC 2.4.1.-). Catalysed by alpha-1,2-mannosyltransferase: pimE (BN45_30217).
  beta-D-Mannosylphosphodecaprenol + Tetraacylated phosphatidyl-myo-inositol tetramannoside => Tetraacylated phosphatidyl-myo-inositol pentamannoside. beta-D-Mannosylphosphodecaprenol + Tetraacylated phosphatidyl-myo-inositol tetramannoside <=> Decaprenol phosphate + Tetraacylated phosphatidyl-myo-inositol pentamannoside (R11998, EC 2.4.1.-). Catalysed by alpha-1,2-mannosyltransferase: pimE.
  GDP-D-mannose + 1-Phosphatidyl-D-myo-inositol => Phosphatidyl-myo-inositol monomannoside. GDP-D-mannose + 1-Phosphatidyl-D-myo-inositol <=> GDP + Phosphatidyl-myo-inositol monomannoside (R12038, EC 2.4.1.345). Catalysed by phosphatidyl-myo-inositol alpha-mannosyltransferase: pimA (BN45_51003).
  Phosphatidyl-myo-inositol monomannoside => Triacylated phosphatidyl-myo-inositol monomannoside. Acyl-CoA + Phosphatidyl-myo-inositol monomannoside <=> CoA + Triacylated phosphatidyl-myo-inositol monomannoside (R12039, EC 2.3.1.265). Catalysed by phosphatidylinositol dimannoside acyltransferase: BN45_51004.
  Triacylated phosphatidyl-myo-inositol monomannoside => Triacylated phosphatidyl-myo-inositol dimannoside. GDP-D-mannose + Triacylated phosphatidyl-myo-inositol monomannoside <=> GDP + Triacylated phosphatidyl-myo-inositol dimannoside (R12041, EC 2.4.1.346). Catalysed by phosphatidyl-myo-inositol dimannoside synthase: BN45_50513.
  Triacylated phosphatidyl-myo-inositol dimannoside => Triacylated phosphatidyl-myo-inositol trimannoside. GDP-D-mannose + Triacylated phosphatidyl-myo-inositol dimannoside <=> GDP + Triacylated phosphatidyl-myo-inositol trimannoside (R11994, EC 2.4.1.-). Catalysed by alpha-1,6-mannosyltransferase: BN45_50008.
  Phosphatidyl-myo-inositol monomannoside => Phosphatidyl-myo-inositol dimannoside. GDP-D-mannose + Phosphatidyl-myo-inositol monomannoside <=> GDP + Phosphatidyl-myo-inositol dimannoside (R12040, EC 2.4.1.346). Catalysed by phosphatidyl-myo-inositol dimannoside synthase: BN45_50513.
  Phosphatidyl-myo-inositol dimannoside => Triacylated phosphatidyl-myo-inositol dimannoside. Acyl-CoA + Phosphatidyl-myo-inositol dimannoside <=> CoA + Triacylated phosphatidyl-myo-inositol dimannoside (R12042, EC 2.3.1.265). Catalysed by phosphatidylinositol dimannoside acyltransferase: BN45_51004.

Other genes on the map
  BN45_40105: Conserved membrane protein of unknown function, putative mannosyltransferase [K14340; EC 2.4.1.-]
  mptA (BN45_50500): Integral membrane alpha(1->6)mannosyltransferase [K14337; EC 2.4.1.-]
  BN45_30557: Conserved membrane protein of unknown function [K14339; EC 2.4.1.-]
  BN45_50506: Putative alpha(1->2)mannosyltransferase. Probable conserved integral membrane protein [K13671; EC 2.4.1.-]
  embC (BN45_110155): Integral membrane indolylacetylinositol arabinosyltransferase EmbC (arabinosylindolylacetylinositol synthase) [K11387; EC 2.4.2.-]

This pathway is Lipoarabinomannan (LAM) biosynthesis - Mycobacterium canettii CIPT 140070017.
KEGG pathway mcz00571
Class: Metabolism > Glycan biosynthesis and metabolism
